Pathway: Pentose and glucuronate interconversions - Alistipes communis
KEGG pathway acou00040
Organism: Alistipes communis (Prokaryotes > Bacteria > Bacteroidota > Alistipes)
The steps and any description are KEGG's general ones. This genome's genes are matched to them by orthology.
Class: Metabolism > Carbohydrate metabolism

Reactions:
- UDP-glucose <=> UDP-glucuronate. UDP-glucose + H2O + 2 NAD+ <=> UDP-glucuronate + 2 NADH + 2 H+ (R00286, EC 1.1.1.22). Catalysed by UDPglucose 6-dehydrogenase: A5CBH24_19790.
- Xylitol <=> D-Xylulose. Xylitol + NAD+ <=> D-Xylulose + NADH + H+ (R01896, EC 1.1.1.14). Catalysed by L-iditol 2-dehydrogenase: yjmD (A5CBH24_07440), A5CBH24_16090.
- L-Xylulose <=> L-Xylulose 1-phosphate. ATP + L-Xylulose <=> ADP + L-Xylulose 1-phosphate (R01902, EC 2.7.1.5). Catalysed by rhamnulokinase: rhaB (A5CBH24_07180).
- L-Xylulose 1-phosphate <=> Glycerone phosphate + Glycolaldehyde (R01785, EC 4.1.2.19). Catalysed by rhamnulose-1-phosphate aldolase: rhaD (A5CBH24_07140).
- D-Ribulose 5-phosphate <=> D-Xylulose 5-phosphate (R01529, EC 5.1.3.1). Catalysed by ribulose-phosphate 3-epimerase: A5CBH24_05350, A5CBH24_19590.
- D-Ribulose <=> D-Ribulose 5-phosphate. ATP + D-Ribulose <=> ADP + D-Ribulose 5-phosphate (R01526, EC 2.7.1.16). Catalysed by L-ribulokinase: araB (A5CBH24_10570).
- L-Arabinose <=> L-Ribulose (R01761, EC 5.3.1.4). Catalysed by L-arabinose isomerase: A5CBH24_16770.
- L-Ribulose <=> L-Ribulose 5-phosphate. ATP + L-Ribulose <=> ADP + L-Ribulose 5-phosphate (R02439, EC 2.7.1.16). Catalysed by L-ribulokinase: araB.
- L-Ribulose 5-phosphate <=> D-Xylulose 5-phosphate (R05850, EC 5.1.3.4). Catalysed by L-ribulose-5-phosphate 4-epimerase: araD (A5CBH24_20840).
